Organism: Dorcoceras hygrometricum
Source: PlantRegMap
Method: promoter motif matches that lie in conserved elements or pass the FunTFBS conservation filter

Targets with a functional binding site (FunTFBS) (433):
F511_00082, F511_00114, F511_00278, F511_00442, F511_00639, F511_00677, F511_00750, F511_00752, F511_00781, F511_00843, F511_00960, F511_01066, F511_01232, F511_01428, F511_01549, F511_01583, F511_01639, F511_01881, F511_02151, F511_02285, F511_02367, F511_02381, F511_02513, F511_02550, F511_02566,
F511_02610, F511_02677, F511_02844, F511_02915, F511_02949, F511_03000, F511_03022, F511_03032, F511_03072, F511_03142, F511_03222, F511_03259, F511_03347, F511_03532, F511_03623, F511_03754, F511_03801, F511_04067, F511_04333, F511_04735, F511_04747, F511_04910, F511_04930, F511_05046, F511_05199,
F511_05232, F511_05407, F511_05656, F511_05694, F511_05707, F511_05708, F511_05737, F511_05825, F511_05966, F511_06153, F511_06257, F511_06262, F511_06398, F511_06558, F511_06575, F511_06679, F511_06779, F511_06794, F511_06824, F511_07012, F511_07178, F511_07465, F511_07519, F511_07649, F511_07775,
F511_07861, F511_08008, F511_08064, F511_08208, F511_08370, F511_08418, F511_08544, F511_08599, F511_08806, F511_08867, F511_09233, F511_09290, F511_09331, F511_09402, F511_09578, F511_09787, F511_09863, F511_09934, F511_10007, F511_10103, F511_10129, F511_10174, F511_10257, F511_10313, F511_10334,
F511_10357, F511_10446, F511_10593, F511_10645, F511_10673, F511_10862, F511_11114, F511_11291, F511_11322, F511_11367, F511_11413, F511_11489, F511_11567, F511_11600, F511_11633, F511_11842, F511_11843, F511_11856, F511_11903, F511_11945, F511_11951, F511_11989, F511_12089, F511_12186, F511_12199,
F511_12303, F511_12501, F511_12503, F511_12573, F511_12734, F511_12851, F511_12931, F511_12987, F511_12989, F511_13077, F511_13082, F511_13131, F511_13192, F511_13205, F511_13232, F511_13264, F511_13460, F511_13567, F511_13629, F511_14014, F511_14130, F511_14365, F511_14379, F511_14527, F511_14607,
F511_14649, F511_14715, F511_14930, F511_15063, F511_15112, F511_15262, F511_15302, F511_15347, F511_15363, F511_15474, F511_15518, F511_15658, F511_15832, F511_15839, F511_15845, F511_15851, F511_15914, F511_16248, F511_16291, F511_16489, F511_16543, F511_16687, F511_16797, F511_16809, F511_17064,
F511_17194, F511_17338, F511_17423, F511_17579, F511_17810, F511_17979, F511_18381, F511_18396, F511_18437, F511_18627, F511_18685, F511_19084, F511_19104, F511_19141, F511_19438, F511_19712, F511_19898, F511_20011, F511_20041, F511_20103, F511_20302, F511_20336, F511_20766, F511_20831, F511_21068,
F511_21092, F511_21166, F511_21236, F511_21384, F511_21466, F511_21524, F511_21561, F511_21647, F511_21825, F511_21885, F511_21916, F511_22048, F511_22235, F511_22343, F511_22577, F511_22597, F511_22633, F511_22673, F511_22717, F511_22734, F511_22765, F511_22838, F511_22853, F511_22972, F511_22977,
F511_23018, F511_23047, F511_23057, F511_23174, F511_23204, F511_23213, F511_23418, F511_23531, F511_23940, F511_23963, F511_24095, F511_24121, F511_24202, F511_24574, F511_24607, F511_24649, F511_24690, F511_24818, F511_24988, F511_25019, F511_25034, F511_25049, F511_25081, F511_25378, F511_25836,
F511_25873, F511_25935, F511_26179, F511_26325, F511_26424, F511_26427, F511_26450, F511_26525, F511_26579, F511_26597, F511_26601, F511_26758, F511_26768, F511_26844, F511_26908, F511_26987, F511_27011, F511_27026, F511_27127, F511_27273, F511_27391, F511_27524, F511_27545, F511_27589, F511_27594,
F511_27644, F511_27675, F511_27757, F511_27921, F511_28035, F511_28039, F511_28091, F511_28148, F511_28471, F511_28548, F511_28567, F511_28584, F511_28651, F511_28879, F511_28888, F511_28889, F511_29064, F511_29085, F511_29398, F511_29611, F511_29751, F511_29963, F511_30122, F511_30159, F511_30177,
F511_30357, F511_30428, F511_30443, F511_30487, F511_30608, F511_30726, F511_30732, F511_30809, F511_30833, F511_30929, F511_30930, F511_30982, F511_31004, F511_31033, F511_31053, F511_31192, F511_31268, F511_31284, F511_31384, F511_31410, F511_31460, F511_31805, F511_31814, F511_31906, F511_32063,
F511_32086, F511_32199, F511_32392, F511_32495, F511_32545, F511_32679, F511_32768, F511_32815, F511_32975, F511_32995, F511_33286, F511_33354, F511_33461, F511_33543, F511_33546, F511_33640, F511_33656, F511_33909, F511_34073, F511_34082, F511_34094, F511_34134, F511_34195, F511_34443, F511_34444,
F511_34578, F511_34601, F511_34612, F511_34710, F511_34749, F511_34770, F511_35051, F511_35227, F511_35618, F511_35620, F511_35768, F511_36143, F511_36197, F511_36423, F511_36436, F511_36582, F511_36650, F511_36805, F511_36897, F511_36924, F511_36980, F511_37034, F511_37158, F511_37205, F511_37373,
F511_37501, F511_37636, F511_37656, F511_37825, F511_37843, F511_38015, F511_38179, F511_38210, F511_38268, F511_38331, F511_38425, F511_38432, F511_38492, F511_38496, F511_38662, F511_38992, F511_39150, F511_39198, F511_39348, F511_39383, F511_39481, F511_39551, F511_39657, F511_39678, F511_39794,
F511_39914, F511_39987, F511_40034, F511_40053, F511_40316, F511_40360, F511_40374, F511_40394, F511_40465, F511_40503, F511_40545, F511_40715, F511_40893, F511_40994, F511_41080, F511_41150, F511_41191, F511_41360, F511_41512, F511_41592, F511_41626, F511_41667, F511_42081, F511_42092, F511_42136,
F511_42159, F511_42176, F511_42223, F511_42445, F511_42560, F511_42685, F511_42747, F511_42951

Targets with a motif in a conserved element (1357):
F511_00018, F511_00019, F511_00073, F511_00092, F511_00104, F511_00130, F511_00222, F511_00244, F511_00245, F511_00249, F511_00255, F511_00299, F511_00304, F511_00306, F511_00316, F511_00355, F511_00381, F511_00384, F511_00390, F511_00454, F511_00504, F511_00505, F511_00523, F511_00553, F511_00627,
F511_00632, F511_00649, F511_00680, F511_00711, F511_00718, F511_00753, F511_00772, F511_00783, F511_00788, F511_00874, F511_00881, F511_00920, F511_01008, F511_01011, F511_01034, F511_01055, F511_01060, F511_01092, F511_01102, F511_01115, F511_01140, F511_01213, F511_01221, F511_01258, F511_01259,
F511_01273, F511_01317, F511_01331, F511_01347, F511_01351, F511_01357, F511_01404, F511_01432, F511_01445, F511_01470, F511_01472, F511_01499, F511_01526, F511_01539, F511_01546, F511_01568, F511_01569, F511_01574, F511_01579, F511_01618, F511_01619, F511_01621, F511_01622, F511_01627, F511_01640,
F511_01655, F511_01673, F511_01732, F511_01769, F511_01866, F511_01914, F511_01944, F511_01946, F511_01948, F511_01962, F511_01974, F511_02064, F511_02073, F511_02085, F511_02226, F511_02238, F511_02259, F511_02308, F511_02356, F511_02379, F511_02392, F511_02393, F511_02426, F511_02431, F511_02532,
F511_02544, F511_02570, F511_02586, F511_02597, F511_02599, F511_02604, F511_02623, F511_02628, F511_02635, F511_02665, F511_02701, F511_02735, F511_02739, F511_02750, F511_02753, F511_02756, F511_02776, F511_02778, F511_02800, F511_02814, F511_02815, F511_02850, F511_02864, F511_02892, F511_02899,
F511_02906, F511_02911, F511_02916, F511_02932, F511_02991, F511_02999, F511_03025, F511_03043, F511_03053, F511_03054, F511_03055, F511_03077, F511_03078, F511_03079, F511_03088, F511_03091, F511_03121, F511_03126, F511_03217, F511_03221, F511_03228, F511_03244, F511_03255, F511_03262, F511_03298,
F511_03320, F511_03351, F511_03366, F511_03416, F511_03567, F511_03622, F511_03624, F511_03658, F511_03661, F511_03671, F511_03673, F511_03684, F511_03689, F511_03691, F511_03698, F511_03724, F511_03758, F511_03794, F511_03807, F511_03828, F511_03891, F511_03895, F511_03930, F511_03970, F511_03987,
F511_04029, F511_04045, F511_04054, F511_04062, F511_04064, F511_04068, F511_04120, F511_04200, F511_04208, F511_04218, F511_04286, F511_04296, F511_04302, F511_04303, F511_04352, F511_04386, F511_04398, F511_04402, F511_04464, F511_04492, F511_04512, F511_04513, F511_04516, F511_04531, F511_04571,
F511_04623, F511_04658, F511_04661, F511_04713, F511_04715, F511_04722, F511_04787, F511_04828, F511_04869, F511_04960, F511_04999, F511_05022, F511_05036, F511_05053, F511_05126, F511_05127, F511_05149, F511_05157, F511_05164, F511_05171, F511_05209, F511_05215, F511_05226, F511_05233, F511_05234,
F511_05240, F511_05249, F511_05340, F511_05353, F511_05359, F511_05362, F511_05379, F511_05383, F511_05445, F511_05500, F511_05545, F511_05569, F511_05576, F511_05623, F511_05661, F511_05696, F511_05727, F511_05729, F511_05744, F511_05799, F511_05882, F511_05900, F511_05911, F511_05920, F511_05967,
F511_05973, F511_05974, F511_06019, F511_06029, F511_06038, F511_06045, F511_06058, F511_06066, F511_06123, F511_06141, F511_06158, F511_06184, F511_06198, F511_06254, F511_06273, F511_06305, F511_06319, F511_06329, F511_06336, F511_06338, F511_06424, F511_06434, F511_06468, F511_06545, F511_06580,
F511_06620, F511_06623, F511_06663, F511_06670, F511_06698, F511_06724, F511_06732, F511_06741, F511_06742, F511_06759, F511_06761, F511_06790, F511_06832, F511_06860, F511_06875, F511_06880, F511_06887, F511_06899, F511_06906, F511_06908, F511_06949, F511_06956, F511_06957, F511_06965, F511_07045,
F511_07071, F511_07170, F511_07184, F511_07225, F511_07231, F511_07312, F511_07338, F511_07348, F511_07353, F511_07363, F511_07376, F511_07378, F511_07409, F511_07440, F511_07460, F511_07475, F511_07600, F511_07638, F511_07680, F511_07681, F511_07707, F511_07736, F511_07742, F511_07750, F511_07927,
F511_07970, F511_08018, F511_08039, F511_08054, F511_08094, F511_08113, F511_08115, F511_08147, F511_08160, F511_08172, F511_08179, F511_08201, F511_08215, F511_08271, F511_08364, F511_08398, F511_08405, F511_08420, F511_08443, F511_08499, F511_08523, F511_08537, F511_08554, F511_08585, F511_08607,
F511_08659, F511_08665, F511_08679, F511_08750, F511_08785, F511_08798, F511_08829, F511_08835, F511_08870, F511_08876, F511_08914, F511_08998, F511_09038, F511_09071, F511_09085, F511_09089, F511_09140, F511_09196, F511_09283, F511_09287, F511_09320, F511_09357, F511_09362, F511_09376, F511_09381,
F511_09383, F511_09444, F511_09460, F511_09461, F511_09525, F511_09541, F511_09572, F511_09579, F511_09597, F511_09619, F511_09633, F511_09694, F511_09695, F511_09696, F511_09710, F511_09736, F511_09745, F511_09746, F511_09757, F511_09811, F511_09901, F511_09906, F511_09943, F511_09949, F511_10003,
F511_10012, F511_10013, F511_10054, F511_10055, F511_10131, F511_10187, F511_10208, F511_10231, F511_10250, F511_10305, F511_10306, F511_10317, F511_10318, F511_10324, F511_10407, F511_10409, F511_10427, F511_10432, F511_10451, F511_10463, F511_10476, F511_10512, F511_10516, F511_10526, F511_10529,
F511_10530, F511_10533, F511_10561, F511_10571, F511_10600, F511_10640, F511_10753, F511_10770, F511_10799, F511_10830, F511_10885, F511_10906, F511_10953, F511_10964, F511_11009, F511_11025, F511_11030, F511_11040, F511_11048, F511_11050, F511_11051, F511_11058, F511_11110, F511_11137, F511_11165,
F511_11167, F511_11242, F511_11255, F511_11281, F511_11297, F511_11301, F511_11323, F511_11325, F511_11337, F511_11340, F511_11341, F511_11369, F511_11383, F511_11391, F511_11399, F511_11405, F511_11438, F511_11443, F511_11461, F511_11621, F511_11692, F511_11693, F511_11697, F511_11701, F511_11727,
F511_11737, F511_11740, F511_11792, F511_11794, F511_11806, F511_11859, F511_11862, F511_11864, F511_11970, F511_11992, F511_11998, F511_12020, F511_12056, F511_12063, F511_12103, F511_12106, F511_12138, F511_12155, F511_12162, F511_12174, F511_12182, F511_12191, F511_12210, F511_12221, F511_12223,
F511_12233, F511_12237, F511_12291, F511_12358, F511_12375, F511_12376, F511_12402, F511_12414, F511_12418, F511_12502, F511_12506, F511_12512, F511_12582, F511_12712, F511_12738, F511_12797, F511_12814, F511_12826, F511_12846, F511_12871, F511_12954, F511_13009, F511_13024, F511_13044, F511_13054,
F511_13149, F511_13194, F511_13212, F511_13214, F511_13227, F511_13233, F511_13301, F511_13348, F511_13427, F511_13487, F511_13488, F511_13496, F511_13501, F511_13527, F511_13547, F511_13554, F511_13571, F511_13609, F511_13618, F511_13621, F511_13642, F511_13666, F511_13668, F511_13686, F511_13727,
F511_13730, F511_13797, F511_13799, F511_13806, F511_13871, F511_13956, F511_13980, F511_14002, F511_14003, F511_14021, F511_14084, F511_14109, F511_14124, F511_14170, F511_14185, F511_14254, F511_14279, F511_14370, F511_14382, F511_14414, F511_14431, F511_14435, F511_14437, F511_14438, F511_14443,
F511_14457, F511_14459, F511_14518, F511_14555, F511_14559, F511_14573, F511_14640, F511_14641, F511_14673, F511_14684, F511_14729, F511_14742, F511_14753, F511_14756, F511_14780, F511_14790, F511_14791, F511_14806, F511_14819, F511_14849, F511_14858, F511_14918, F511_14938, F511_14980, F511_14988,
F511_14989, F511_14990, F511_15042, F511_15167, F511_15177, F511_15183, F511_15201, F511_15228, F511_15235, F511_15246, F511_15255, F511_15257, F511_15305, F511_15312, F511_15361, F511_15382, F511_15399, F511_15448, F511_15450, F511_15558, F511_15578, F511_15657, F511_15689, F511_15697, F511_15705,
F511_15723, F511_15733, F511_15891, F511_15987, F511_15991, F511_16013, F511_16023, F511_16050, F511_16066, F511_16124, F511_16149, F511_16168, F511_16202, F511_16210, F511_16229, F511_16237, F511_16260, F511_16272, F511_16293, F511_16325, F511_16357, F511_16436, F511_16441, F511_16445, F511_16460,
F511_16524, F511_16573, F511_16656, F511_16702, F511_16785, F511_16796, F511_16885, F511_16926, F511_16966, F511_17048, F511_17082, F511_17101, F511_17109, F511_17117, F511_17135, F511_17275, F511_17374, F511_17396, F511_17439, F511_17493, F511_17501, F511_17514, F511_17530, F511_17541, F511_17621,
F511_17627, F511_17633, F511_17795, F511_17798, F511_17817, F511_17823, F511_17872, F511_17905, F511_17952, F511_17989, F511_18028, F511_18109, F511_18113, F511_18114, F511_18145, F511_18167, F511_18178, F511_18200, F511_18225, F511_18258, F511_18265, F511_18298, F511_18361, F511_18363, F511_18365,
F511_18482, F511_18590, F511_18601, F511_18602, F511_18638, F511_18648, F511_18652, F511_18658, F511_18713, F511_18737, F511_18780, F511_18783, F511_18792, F511_18828, F511_18880, F511_18903, F511_18918, F511_18948, F511_19050, F511_19056, F511_19062, F511_19073, F511_19145, F511_19154, F511_19155,
F511_19229, F511_19243, F511_19247, F511_19266, F511_19269, F511_19290, F511_19365, F511_19366, F511_19370, F511_19375, F511_19428, F511_19468, F511_19475, F511_19567, F511_19661, F511_19662, F511_19665, F511_19876, F511_19907, F511_20001, F511_20039, F511_20081, F511_20130, F511_20206, F511_20313,
F511_20341, F511_20349, F511_20359, F511_20398, F511_20425, F511_20509, F511_20533, F511_20535, F511_20559, F511_20609, F511_20621, F511_20681, F511_20730, F511_20734, F511_20756, F511_20793, F511_20807, F511_20808, F511_20870, F511_20875, F511_20877, F511_20882, F511_20910, F511_20999, F511_21003,
F511_21005, F511_21014, F511_21103, F511_21106, F511_21157, F511_21160, F511_21200, F511_21228, F511_21294, F511_21489, F511_21492, F511_21495, F511_21539, F511_21555, F511_21571, F511_21579, F511_21600, F511_21644, F511_21666, F511_21675, F511_21686, F511_21767, F511_21787, F511_21836, F511_21909,
F511_21988, F511_22054, F511_22068, F511_22094, F511_22102, F511_22164, F511_22175, F511_22197, F511_22272, F511_22289, F511_22314, F511_22346, F511_22390, F511_22392, F511_22405, F511_22413, F511_22527, F511_22534, F511_22545, F511_22569, F511_22686, F511_22687, F511_22692, F511_22722, F511_22743,
F511_22758, F511_22812, F511_22850, F511_22929, F511_22938, F511_22966, F511_23046, F511_23050, F511_23060, F511_23070, F511_23142, F511_23143, F511_23157, F511_23233, F511_23292, F511_23324, F511_23336, F511_23421, F511_23427, F511_23464, F511_23478, F511_23535, F511_23536, F511_23539, F511_23540,
F511_23541, F511_23572, F511_23573, F511_23636, F511_23664, F511_23668, F511_23689, F511_23713, F511_23718, F511_23796, F511_23801, F511_23899, F511_23936, F511_24000, F511_24016, F511_24063, F511_24144, F511_24240, F511_24280, F511_24308, F511_24314, F511_24346, F511_24524, F511_24543, F511_24601,
F511_24638, F511_24657, F511_24669, F511_24688, F511_24731, F511_24735, F511_24741, F511_24744, F511_24770, F511_24796, F511_24852, F511_24856, F511_24859, F511_24932, F511_24944, F511_24996, F511_25029, F511_25118, F511_25154, F511_25189, F511_25243, F511_25253, F511_25262, F511_25298, F511_25351,
F511_25377, F511_25524, F511_25568, F511_25583, F511_25651, F511_25797, F511_25813, F511_25840, F511_25851, F511_25936, F511_26026, F511_26063, F511_26114, F511_26136, F511_26164, F511_26218, F511_26219, F511_26272, F511_26290, F511_26436, F511_26441, F511_26535, F511_26558, F511_26625, F511_26658,
F511_26661, F511_26763, F511_26773, F511_26836, F511_26868, F511_26930, F511_26950, F511_26951, F511_26981, F511_26990, F511_27180, F511_27215, F511_27225, F511_27257, F511_27270, F511_27297, F511_27329, F511_27356, F511_27357, F511_27360, F511_27364, F511_27386, F511_27389, F511_27434, F511_27492,
F511_27529, F511_27564, F511_27630, F511_27646, F511_27717, F511_27760, F511_27779, F511_27875, F511_27947, F511_27954, F511_28041, F511_28171, F511_28193, F511_28250, F511_28252, F511_28333, F511_28346, F511_28348, F511_28415, F511_28432, F511_28515, F511_28600, F511_28614, F511_28642, F511_28643,
F511_28742, F511_28749, F511_28771, F511_28782, F511_28819, F511_28962, F511_28968, F511_29001, F511_29038, F511_29071, F511_29164, F511_29190, F511_29191, F511_29237, F511_29238, F511_29286, F511_29287, F511_29365, F511_29385, F511_29427, F511_29459, F511_29472, F511_29481, F511_29494, F511_29498,
F511_29510, F511_29530, F511_29545, F511_29606, F511_29613, F511_29638, F511_29642, F511_29660, F511_29681, F511_29687, F511_29712, F511_29716, F511_29771, F511_29796, F511_29856, F511_29857, F511_29962, F511_29976, F511_30023, F511_30083, F511_30086, F511_30106, F511_30146, F511_30161, F511_30166,
F511_30240, F511_30355, F511_30416, F511_30447, F511_30456, F511_30563, F511_30587, F511_30623, F511_30673, F511_30736, F511_30779, F511_30791, F511_30896, F511_30908, F511_30963, F511_30970, F511_30988, F511_31015, F511_31062, F511_31105, F511_31150, F511_31201, F511_31202, F511_31204, F511_31208,
F511_31320, F511_31326, F511_31351, F511_31392, F511_31478, F511_31492, F511_31495, F511_31508, F511_31540, F511_31544, F511_31564, F511_31620, F511_31621, F511_31632, F511_31645, F511_31711, F511_31721, F511_31723, F511_31754, F511_31846, F511_31870, F511_31945, F511_31947, F511_31949, F511_31967,
F511_32003, F511_32025, F511_32056, F511_32067, F511_32155, F511_32156, F511_32184, F511_32185, F511_32214, F511_32318, F511_32328, F511_32455, F511_32530, F511_32531, F511_32543, F511_32647, F511_32683, F511_32698, F511_32705, F511_32791, F511_32864, F511_32877, F511_32904, F511_32926, F511_32973,
F511_32984, F511_32987, F511_33035, F511_33080, F511_33113, F511_33222, F511_33322, F511_33347, F511_33387, F511_33392, F511_33427, F511_33437, F511_33450, F511_33453, F511_33533, F511_33617, F511_33622, F511_33650, F511_33660, F511_33767, F511_33801, F511_33847, F511_33920, F511_33958, F511_33992,
F511_34071, F511_34076, F511_34095, F511_34096, F511_34175, F511_34179, F511_34211, F511_34289, F511_34323, F511_34324, F511_34327, F511_34330, F511_34340, F511_34344, F511_34384, F511_34498, F511_34563, F511_34583, F511_34644, F511_34647, F511_34677, F511_34692, F511_34699, F511_34706, F511_34763,
F511_34780, F511_34832, F511_34880, F511_35014, F511_35031, F511_35044, F511_35115, F511_35151, F511_35197, F511_35291, F511_35318, F511_35323, F511_35397, F511_35399, F511_35403, F511_35424, F511_35485, F511_35531, F511_35600, F511_35613, F511_35629, F511_35633, F511_35658, F511_35686, F511_35696,
F511_35725, F511_35728, F511_35736, F511_35785, F511_35787, F511_35788, F511_35840, F511_35871, F511_35874, F511_35923, F511_35928, F511_36023, F511_36036, F511_36049, F511_36104, F511_36246, F511_36333, F511_36336, F511_36341, F511_36342, F511_36365, F511_36470, F511_36492, F511_36495, F511_36507,
F511_36673, F511_36741, F511_36778, F511_36838, F511_36845, F511_36896, F511_36911, F511_37038, F511_37085, F511_37112, F511_37154, F511_37167, F511_37207, F511_37305, F511_37346, F511_37349, F511_37351, F511_37355, F511_37383, F511_37417, F511_37420, F511_37429, F511_37433, F511_37542, F511_37548,
F511_37572, F511_37581, F511_37602, F511_37644, F511_37744, F511_37750, F511_37785, F511_37801, F511_37861, F511_37867, F511_37916, F511_37917, F511_37944, F511_37977, F511_37990, F511_38028, F511_38083, F511_38103, F511_38145, F511_38213, F511_38218, F511_38232, F511_38247, F511_38296, F511_38372,
F511_38402, F511_38457, F511_38473, F511_38522, F511_38561, F511_38587, F511_38623, F511_38680, F511_38685, F511_38688, F511_38698, F511_38699, F511_38726, F511_38730, F511_38790, F511_38828, F511_38844, F511_38875, F511_38993, F511_39029, F511_39056, F511_39081, F511_39119, F511_39196, F511_39210,
F511_39211, F511_39291, F511_39304, F511_39305, F511_39306, F511_39335, F511_39344, F511_39351, F511_39405, F511_39437, F511_39525, F511_39534, F511_39569, F511_39641, F511_39652, F511_39688, F511_39737, F511_39759, F511_39783, F511_39809, F511_39843, F511_39854, F511_39872, F511_39900, F511_39924,
F511_39937, F511_39993, F511_40063, F511_40148, F511_40231, F511_40234, F511_40315, F511_40418, F511_40435, F511_40496, F511_40565, F511_40567, F511_40577, F511_40671, F511_40822, F511_40871, F511_40891, F511_40909, F511_40982, F511_41091, F511_41240, F511_41264, F511_41324, F511_41361, F511_41370,
F511_41400, F511_41500, F511_41528, F511_41531, F511_41547, F511_41577, F511_41588, F511_41647, F511_41774, F511_41818, F511_41823, F511_41838, F511_41859, F511_41862, F511_41874, F511_41982, F511_42050, F511_42090, F511_42167, F511_42185, F511_42314, F511_42341, F511_42424, F511_42496, F511_42584,
F511_42598, F511_42640, F511_42667, F511_42677, F511_42723, F511_42771, F511_42830

Regulon: F511_39088 targets
